L-tryptophan biosynthesis in Tengunoibacter tsumagoiensis

Class: Amino-acid biosynthesis. Proteins placed by automatic annotation (unreviewed entries).

Sub-pathway: L-tryptophan from chorismate
Step 1 of 5: anthranilate synthase (EC 4.1.3.27). Genes: trpE (KTT_21070, A0A401ZZG6)
  chorismate + L-glutamine = anthranilate + pyruvate + L-glutamate + H(+) [RHEA:21732]
Step 2 of 5: anthranilate phosphoribosyltransferase (EC 2.4.2.18). Genes: trpD (KTT_21050, A0A401ZZH5)
  N-(5-phospho-beta-D-ribosyl)anthranilate + diphosphate = 5-phospho-alpha-D-ribose 1-diphosphate + anthranilate [RHEA:11768]
Step 4 of 5: indole-3-glycerol-phosphate synthase (EC 4.1.1.48); phosphoribosylanthranilate isomerase (EC 5.3.1.24). Genes: trpCF (KTT_21040, A0A401ZZG0)
  1-(2-carboxyphenylamino)-1-deoxy-D-ribulose 5-phosphate + H(+) = (1S,2R)-1-C-(indol-3-yl)glycerol 3-phosphate + CO2 + H2O [RHEA:23476]
  N-(5-phospho-beta-D-ribosyl)anthranilate = 1-(2-carboxyphenylamino)-1-deoxy-D-ribulose 5-phosphate [RHEA:21540]
Step 5 of 5: tryptophan synthase (EC 4.2.1.20). Genes: trpB1 (KTT_21030, A0A401ZZG3), trpA (KTT_21010, A0A401ZZM2)
  (1S,2R)-1-C-(indol-3-yl)glycerol 3-phosphate + L-serine = D-glyceraldehyde 3-phosphate + L-tryptophan + H2O [RHEA:10532]
